Coenzyme metabolism > iron-sulfur cluster assembly machinery > plastidial SUF system > assembly phase > SUF-SE sulfur transfer complex > component SUF-E1
Calamus simplicifolius, MapMan bin assignment (PLAZA 5.0)

Identifier: 7.11.1.1.2.2
Parent bin: Coenzyme metabolism > iron-sulfur cluster assembly machinery > plastidial SUF system > assembly phase > SUF-SE sulfur transfer complex

Genes assigned to this bin (1):
- CALSI_Maker00003550
